A KEGG organism pathway
Organism: Cyclonatronum proteinivorum (Prokaryotes > Bacteria > Balneolota > Cyclonatronum)
Genes are placed on KEGG's reference pathway by orthology. The organism may not use every step.

Genes:
* CYPRO_1020: DNA-directed RNA polymerase subunit beta [K03043; EC 2.7.7.6]
* CYPRO_1021: DNA-directed RNA polymerase subunit beta' [K03046; EC 2.7.7.6]
* CYPRO_0840: DNA-directed RNA polymerase subunit alpha [K03040; EC 2.7.7.6]

Name of this pathway: RNA polymerase - Cyclonatronum proteinivorum
KEGG pathway cprv03020
Class: Genetic Information Processing > Transcription
